beta-Alanine metabolism - Chelatococcus sp. CO-6
KEGG pathway chel00410
Organism: Chelatococcus sp. CO-6 (Prokaryotes > Bacteria > Alphaproteobacteria > Chelatococcus)
The steps and any description are KEGG's general ones. This genome's genes are matched to them by orthology.
Class: Metabolism > Metabolism of other amino acids

Reactions
Propenoyl-CoA <=> 3-Hydroxypropionyl-CoA. 3-Hydroxypropionyl-CoA <=> Propenoyl-CoA + H2O (R03045, EC 4.2.1.17). Catalysed by enoyl-CoA hydratase: AL346_06750; 3-hydroxyacyl-CoA dehydrogenase / enoyl-CoA hydratase / 3-hydroxybutyryl-CoA epimerase: AL346_05740.
3-Oxopropanoate => Acetyl-CoA. 3-Oxopropanoate + CoA + NAD+ <=> Acetyl-CoA + CO2 + NADH + H+ (R00705, EC 1.2.1.18, 1.2.1.27). Catalysed by malonate-semialdehyde dehydrogenase (acetylating) / methylmalonate-semialdehyde dehydrogenase: AL346_08040, AL346_16310.
3-Oxopropanoate => Acetyl-CoA. 3-Oxopropanoate + CoA + NADP+ <=> Acetyl-CoA + CO2 + NADPH + H+ (R00706, EC 1.2.1.18). Catalysed by malonate-semialdehyde dehydrogenase (acetylating) / methylmalonate-semialdehyde dehydrogenase: AL346_08040, AL346_16310.
3-Oxopropanoate <=> beta-Alanine. L-Alanine + 3-Oxopropanoate <=> Pyruvate + beta-Alanine (R00907, EC 2.6.1.18). Catalysed by beta-alanine--pyruvate transaminase: AL346_12745, AL346_22600.
beta-Alanine <=> 3-Oxopropanoate. beta-Alanine + 2-Oxoglutarate <=> 3-Oxopropanoate + L-Glutamate (R00908, EC 2.6.1.19). Catalysed by 4-aminobutyrate aminotransferase: AL346_21765.
beta-Alanine => Pantothenate. ATP + (R)-Pantoate + beta-Alanine <=> AMP + Diphosphate + Pantothenate (R02473, EC 6.3.2.1). Catalysed by pantoate--beta-alanine ligase: AL346_20045.
Malonyl-CoA => Acetyl-CoA. Malonyl-CoA <=> Acetyl-CoA + CO2 (R00233, EC 4.1.1.9). Catalysed by malonyl-CoA decarboxylase: AL346_20250.
5,6-Dihydrouracil <=> 3-Ureidopropionate. 5,6-Dihydrouracil + H2O <=> 3-Ureidopropionate (R02269, EC 3.5.2.2). Catalysed by dihydropyrimidinase: AL346_04890.
3-Ureidopropionate <=> beta-Alanine. 3-Ureidopropionate + H2O <=> beta-Alanine + CO2 + Ammonia (R00905, EC 3.5.1.6). Catalysed by beta-ureidopropionase / N-carbamoyl-L-amino-acid hydrolase: AL346_13595, AL346_15895, AL346_21610, AL346_21805.
3-Aminopropanal => beta-Alanine. 3-Aminopropanal + NAD+ + H2O <=> beta-Alanine + NADH + H+ (R00904, EC 1.2.1.3). Catalysed by aldehyde dehydrogenase (NAD+): AL346_20305, AL346_21760, AL346_22440, AL346_22500, AL346_23085.
4-Aminobutyraldehyde => 4-Aminobutanoate. 4-Aminobutyraldehyde + NAD+ + H2O <=> 4-Aminobutanoate + NADH + H+ (R02549, EC 1.2.1.3). Catalysed by aldehyde dehydrogenase (NAD+): AL346_20305, AL346_21760, AL346_22440, AL346_22500, AL346_23085.
